Organism: Lachnoclostridium phytofermentans ISDg, genome GCF_000018685.1 (Clostridia); 18 of 23 orthologous groups of one pathway present.

- AroGA, 3-deoxy-D-arabino-heptulosonate 7-phosphate (DAHP) synthase (COG2876; EC 2.5.1.54): CPHY_RS13095 (WP_012200552.1, 337 aa)
  D-erythrose 4-phosphate + phosphoenolpyruvate + H2O = 7-phospho-2-dehydro-3-deoxy-D-arabino-heptonate + phosphate
- AroB, 3-dehydroquinate synthetase (COG0337; EC 4.2.3.4): CPHY_RS12185 (WP_012200373.1, 367 aa)
  7-phospho-2-dehydro-3-deoxy-D-arabino-heptonate = 3-dehydroquinate + phosphate
- AroQ, 3-dehydroquinate dehydratase (COG0757; EC 4.2.1.10): CPHY_RS13060 (WP_012200545.1, 145 aa)
  3-dehydroquinate = 3-dehydroshikimate + H2O
- AroE, Shikimate 5-dehydrogenase (COG0169; EC 1.1.1.25): CPHY_RS13030 (WP_012200539.1, 256 aa)
  shikimate + NADP(+) = 3-dehydroshikimate + NADPH + H(+)
- AroK, Shikimate kinase (COG0703; EC 2.7.1.71): CPHY_RS13065 (WP_012200546.1, 173 aa), CPHY_RS20075 (WP_012201874.1, 170 aa)
  shikimate + ATP = 3-phosphoshikimate + ADP + H(+)
- AroA, 5-enolpyruvylshikimate-3-phosphate synthase (COG0128; EC 2.5.1.19): CPHY_RS13105 (WP_012200554.1, 436 aa)
  3-phosphoshikimate + phosphoenolpyruvate = 5-O-(1-carboxyvinyl)-3-phosphoshikimate + phosphate
- AroC, Chorismate synthase (COG0082; EC 4.2.3.5): CPHY_RS16035 (WP_012201100.1, 367 aa)
  5-O-(1-carboxyvinyl)-3-phosphoshikimate = chorismate + phosphate
- PheA, Chorismate mutase (COG1605; EC 5.4.99.5): CPHY_RS07040 (WP_012199376.1, 379 aa)
  chorismate = prephenate
- PheA2, Prephenate dehydratase (COG0077; EC 4.2.1.51): CPHY_RS07040 (WP_012199376.1, 379 aa)
  prephenate + H(+) = 3-phenylpyruvate + CO2 + H2O
- TyrA, Prephenate dehydrogenase (COG0287; EC 1.3.1.12): CPHY_RS13100 (WP_012200553.1, 369 aa)
  prephenate + NAD(+) = 3-(4-hydroxyphenyl)pyruvate + CO2 + NADH
- TrpE, Anthranilate/para-aminobenzoate synthases component I (COG0147): CPHY_RS19910 (WP_012201843.1, 488 aa)
- PabA, Anthranilate/para-aminobenzoate synthase component II (glutamine amidotransferase) (COG0512): CPHY_RS19905 (WP_012201842.1, 190 aa)
- TrpD, Anthranilate phosphoribosyltransferase glycosyltransferase domain (COG0547; EC 2.4.2.18): CPHY_RS19900 (WP_012201841.1, 336 aa)
  N-(5-phospho-beta-D-ribosyl)anthranilate + diphosphate = 5-phospho-alpha-D-ribose 1-diphosphate + anthranilate
- TrpF, Phosphoribosylanthranilate isomerase (COG0135; EC 5.3.1.24): CPHY_RS19890 (WP_012201839.1, 218 aa)
  N-(5-phospho-beta-D-ribosyl)anthranilate = 1-(2-carboxyphenylamino)-1-deoxy-D-ribulose 5-phosphate
- TrpC, Indole-3-glycerol phosphate synthase (COG0134; EC 4.1.1.48): CPHY_RS19895 (WP_012201840.1, 271 aa)
  1-(2-carboxyphenylamino)-1-deoxy-D-ribulose 5-phosphate + H(+) = (1S,2R)-1-C-(indol-3-yl)glycerol 3-phosphate + CO2 + H2O
- TrpA, Tryptophan synthase alpha chain (COG0159; EC 4.2.1.20): CPHY_RS19880 (WP_012201837.1, 257 aa)
  (1S,2R)-1-C-(indol-3-yl)glycerol 3-phosphate + L-serine = D-glyceraldehyde 3-phosphate + L-tryptophan + H2O
- TrpB, Tryptophan synthase beta chain (COG0133; EC 4.2.1.20): CPHY_RS19885 (WP_012201838.1, 394 aa)
  (1S,2R)-1-C-(indol-3-yl)glycerol 3-phosphate + L-serine = D-glyceraldehyde 3-phosphate + L-tryptophan + H2O
- TrpB2, Predicted alternative tryptophan synthase beta-subunit (paralog of TrpB) (COG1350; EC 4.2.1.20): CPHY_RS16445 (WP_012201178.1, 458 aa)
  (1S,2R)-1-C-(indol-3-yl)glycerol 3-phosphate + L-serine = D-glyceraldehyde 3-phosphate + L-tryptophan + H2O
Not found in this genome: AroG1 (COG0722), AroG2 (COG3200), AroD (COG0710), AroK2 (COG1685), AroH (COG4401)

Pathway or system: Aromatic amino acid biosynthesis.
